Ubiquinone biosynthesis in Alicycliphilus denitrificans K601

Class: Cofactor biosynthesis. Proteins placed by automatic annotation (unreviewed entries).

Member: 4-hydroxybenzoate polyprenyltransferase (EC 2.5.1.39). Genes: ubiA (Alide2_4373, F4G8F4)
  all-trans-octaprenyl diphosphate + 4-hydroxybenzoate = 4-hydroxy-3-(all-trans-octaprenyl)benzoate + diphosphate [RHEA:27782]
Member: 2-methoxy-6-polyprenyl-1,4-benzoquinol methylase (EC 2.1.1.201); demethylmenaquinone methyltransferase (EC 2.1.1.163). Genes: ubiE (Alide2_0916, F4G8Q0)
  a 2-methoxy-6-(all-trans-polyprenyl)benzene-1,4-diol + S-adenosyl-L-methionine = a 5-methoxy-2-methyl-3-(all-trans-polyprenyl)benzene-1,4-diol + S-adenosyl-L-homocysteine + H(+) [RHEA:28286]
  a 2-demethylmenaquinol + S-adenosyl-L-methionine = a menaquinol + S-adenosyl-L-homocysteine + H(+) [RHEA:42640]
Member: 3-demethylubiquinol 3-O-methyltransferase (EC 2.1.1.64); 2-polyprenyl-6-hydroxyphenol methylase (EC 2.1.1.222). Genes: ubiG (Alide2_1983, F4G7B4)
  a 3-demethylubiquinol + S-adenosyl-L-methionine = a ubiquinol + S-adenosyl-L-homocysteine + H(+) [RHEA:44380]
  a 3-(all-trans-polyprenyl)benzene-1,2-diol + S-adenosyl-L-methionine = a 2-methoxy-6-(all-trans-polyprenyl)phenol + S-adenosyl-L-homocysteine + H(+) [RHEA:31411]
Member: 3-demethoxyubiquinol 3-hydroxylase (EC 1.14.99.60). Genes: coq7 (Alide2_0762, F4G712)
  a 5-methoxy-2-methyl-3-(all-trans-polyprenyl)benzene-1,4-diol + AH2 + O2 = a 3-demethylubiquinol + A + H2O [RHEA:50908]
Other members. Genes: ubiB (Alide2_0919, F4G8Q3), Alide2_0079 (F4GCR6), ubiT (Alide2_1315, F4GD36), ubiV (Alide2_1316, F4GD37), ubiU (Alide2_1317, F4GD38)
